Glycine, serine and threonine metabolism - Sphingobium wenxiniae
KEGG pathway sbd00260
Organism: Sphingobium wenxiniae (Prokaryotes > Bacteria > Alphaproteobacteria > Sphingobium)
Genes are placed on KEGG's reference pathway by orthology. The organism may not use every step.
Class: Metabolism > Amino acid metabolism

Serine is derived from 3-phospho-D-glycerate, an intermediate of glycolysis, and glycine is derived from serine. Threonine is an essential amino acid, which animals cannot synthesize. In bacteria and plants, threonine is derived from aspartate.

[Threonine biosynthesis, aspartate => homoserine => threonine (module M00018, complete in this genome)]
(1) L-Aspartate => 4-Phospho-L-aspartate. ATP + L-Aspartate <=> ADP + 4-Phospho-L-aspartate (R00480, EC 2.7.2.4). Catalysed by aspartate kinase: ATN00_05840, ATN00_18610.
(2) 4-Phospho-L-aspartate => L-Aspartate 4-semialdehyde. L-Aspartate 4-semialdehyde + Orthophosphate + NADP+ <=> 4-Phospho-L-aspartate + NADPH + H+ (R02291, EC 1.2.1.11). Catalysed by aspartate-semialdehyde dehydrogenase: ATN00_13745.
(3) L-Aspartate 4-semialdehyde <=> L-Homoserine. L-Homoserine + NAD+ <=> L-Aspartate 4-semialdehyde + NADH + H+ (R01773, EC 1.1.1.3). Catalysed by homoserine dehydrogenase: ATN00_00640. Alternatively: L-Homoserine + NADP+ <=> L-Aspartate 4-semialdehyde + NADPH + H+ (R01775, EC 1.1.1.3). Catalysed by homoserine dehydrogenase: ATN00_00640.
(4) L-Homoserine => O-Phospho-L-homoserine. ATP + L-Homoserine <=> ADP + O-Phospho-L-homoserine (R01771, EC 2.7.1.39). Catalysed by homoserine kinase type II: ATN00_09325.
(5) O-Phospho-L-homoserine => L-Threonine. O-Phospho-L-homoserine + H2O <=> L-Threonine + Orthophosphate (R01466, EC 4.2.3.1). Catalysed by threonine synthase: ATN00_05980.

[Ectoine biosynthesis, aspartate => ectoine (module M00033, complete in this genome)]
(1) L-Aspartate => 4-Phospho-L-aspartate. Reaction R00480 (ATN00_05840, ATN00_18610), as in step 1 of module M00018.
(2) 4-Phospho-L-aspartate => L-Aspartate 4-semialdehyde. Reaction R02291 (ATN00_13745), as in step 2 of module M00018.
(3) L-Aspartate 4-semialdehyde => L-2,4-Diaminobutanoate. L-Glutamate + L-Aspartate 4-semialdehyde <=> 2-Oxoglutarate + L-2,4-Diaminobutanoate (R06977, EC 2.6.1.76). Catalysed by diaminobutyrate-2-oxoglutarate transaminase: ATN00_18625.
(4) L-2,4-Diaminobutanoate => N(gamma)-Acetyldiaminobutyrate. L-2,4-Diaminobutanoate + Acetyl-CoA <=> N(gamma)-Acetyldiaminobutyrate + CoA (R06978, EC 2.3.1.178). Catalysed by L-2,4-diaminobutyric acid acetyltransferase: ATN00_18630.
(5) N(gamma)-Acetyldiaminobutyrate => Ectoine. N(gamma)-Acetyldiaminobutyrate <=> H2O + Ectoine (R06979, EC 4.2.1.108). Catalysed by L-ectoine synthase: ATN00_18620.

[Serine biosynthesis, glycerate-3P => serine (module M00020, complete in this genome)]
(1) 3-Phospho-D-glycerate <=> 3-Phosphonooxypyruvate. 3-Phospho-D-glycerate + NAD+ <=> 3-Phosphonooxypyruvate + NADH + H+ (R01513, EC 1.1.1.95). Catalysed by D-3-phosphoglycerate dehydrogenase / 2-oxoglutarate reductase: ATN00_04975.
(2) 3-Phosphonooxypyruvate <=> O-Phospho-L-serine. O-Phospho-L-serine + 2-Oxoglutarate <=> 3-Phosphonooxypyruvate + L-Glutamate (R04173, EC 2.6.1.52). Catalysed by phosphoserine aminotransferase: ATN00_04980.
(3) O-Phospho-L-serine => L-Serine. O-Phospho-L-serine + H2O <=> L-Serine + Orthophosphate (R00582, EC 3.1.3.3). Catalysed by phosphoserine phosphatase: ATN00_16075.

[Glycine cleavage system (module M00621, complete in this genome)]
(1) Glycine + Lipoylprotein <=> [Protein]-S8-aminomethyldihydrolipoyllysine + CO2 (R03425, EC 1.4.4.2). Catalysed by glycine cleavage system P protein (glycine dehydrogenase) subunit 1: ATN00_09510; glycine cleavage system P protein (glycine dehydrogenase) subunit 2: ATN00_09515.
(2) [Protein]-S8-aminomethyldihydrolipoyllysine + Tetrahydrofolate <=> Dihydrolipoylprotein + 5,10-Methylenetetrahydrofolate + Ammonia (R04125, EC 2.1.2.10). Catalysed by glycine cleavage system T protein (aminomethyltransferase): ATN00_09500.
(3) Dihydrolipoylprotein => Lipoylprotein. Dihydrolipoylprotein + NAD+ <=> Lipoylprotein + NADH + H+ (R03815, EC 1.8.1.4). Catalysed by dihydrolipoyl dehydrogenase: ATN00_14280, ATN00_19005.
(4) From the substrate of step 2: Glycine + Tetrahydrofolate => Ammonia + 5,10-Methylenetetrahydrofolate. Glycine + Tetrahydrofolate + NAD+ <=> 5,10-Methylenetetrahydrofolate + Ammonia + CO2 + NADH + H+ (R01221, EC 1.4.1.27). Catalysed by glycine cleavage system P protein (glycine dehydrogenase) subunit 1: ATN00_09510; glycine cleavage system P protein (glycine dehydrogenase) subunit 2: ATN00_09515; dihydrolipoyl dehydrogenase: ATN00_14280, ATN00_19005; glycine cleavage system T protein (aminomethyltransferase): ATN00_09500; glycine cleavage system H protein: ATN00_09505.

[Further reactions]
* Glycine <=> L-Serine. 5,10-Methylenetetrahydrofolate + Glycine + H2O <=> Tetrahydrofolate + L-Serine (R00945, EC 2.1.2.1). Catalysed by glycine hydroxymethyltransferase: glyA (ATN00_13310).
* L-Serine => Pyruvate. L-Serine <=> Pyruvate + Ammonia (R00220, EC 4.3.1.19). Catalysed by threonine dehydratase: ATN00_15835.
* Ectoine => 5-Hydroxyectoine. Ectoine + 2-Oxoglutarate + Oxygen <=> 5-Hydroxyectoine + Succinate + CO2 (R08050, EC 1.14.11.55). Catalysed by ectoine hydroxylase: ATN00_18615.
* L-Threonine <=> Glycine. L-Threonine <=> Glycine + Acetaldehyde (R00751, EC 4.1.2.48). Catalysed by threonine aldolase: ATN00_04145.
* Glycine => 5-Aminolevulinate. Succinyl-CoA + Glycine <=> 5-Aminolevulinate + CoA + CO2 (R00830, EC 2.3.1.37). Catalysed by 5-aminolevulinate synthase: ATN00_13085.
* Glycine <=> L-Allothreonine. L-Allothreonine <=> Glycine + Acetaldehyde (R06171, EC 4.1.2.48). Catalysed by threonine aldolase: ATN00_04145.
* L-Threonine => 2-Oxobutanoate. L-Threonine <=> 2-Oxobutanoate + Ammonia (R00996, EC 4.3.1.19). Catalysed by threonine dehydratase: ATN00_15835.
* L-Serine => Phosphatidylserine. CDP-diacylglycerol + L-Serine <=> CMP + Phosphatidylserine (R01800, EC 2.7.8.8). Catalysed by CDP-diacylglycerol---serine O-phosphatidyltransferase: ATN00_08545.
* L-Serine => L-Tryptophan. L-Serine + Indoleglycerol phosphate <=> L-Tryptophan + D-Glyceraldehyde 3-phosphate + H2O (R02722, EC 4.2.1.20). Catalysed by tryptophan synthase alpha chain: trpA (ATN00_14080); tryptophan synthase beta chain: ATN00_14075.
* D-Glycerate => 3-Phospho-D-glycerate. ATP + D-Glycerate <=> ADP + 3-Phospho-D-glycerate (R01514, EC 2.7.1.31). Catalysed by D-glycerate 3-kinase: ATN00_08005.
* 2-Phospho-D-glycerate <=> 3-Phospho-D-glycerate (R01518, EC 5.4.2.11). Catalysed by 2,3-bisphosphoglycerate-dependent phosphoglycerate mutase: gpmA (ATN00_10880); 2,3-bisphosphoglycerate-dependent phosphoglycerate mutase: ATN00_22400.

[Compounds on the reference map, across all species]
CO2; Ammonia; Pyruvate; Glycine; Glyoxylate; L-Aspartate; L-Serine; L-Tryptophan; L-Cysteine; Tetrahydrofolate; 2-Oxobutanoate; Choline; 5,10-Methylenetetrahydrofolate; Hydroxypyruvate; L-Threonine; 3-Phospho-D-glycerate; Sarcosine; D-Glycerate; L-Homoserine; Creatine; 5-Aminolevulinate; L-Aspartate 4-semialdehyde; Methylglyoxal; Betaine aldehyde; Guanidinoacetate; 2-Phospho-D-glycerate; Betaine; D-Serine; 1,3-Diaminopropane; O-Phospho-L-serine; N,N-Dimethylglycine; O-Phospho-L-homoserine; [Protein]-S8-aminomethyldihydrolipoyllysine; Aminoacetone; Lipoylprotein; L-Cystathionine; Phosphatidylserine; Dihydrolipoylprotein; 4-Phospho-L-aspartate; (R)-1-Aminopropan-2-ol; 3-Phosphonooxypyruvate; L-2,4-Diaminobutanoate; L-2-Amino-3-oxobutanoic acid; L-Allothreonine; Ectoine; N(gamma)-Acetyldiaminobutyrate; 5-Hydroxyectoine; N(alpha)-Acetyl-L-2,4-diaminobutyrate

[Modules complete in this genome]
* Serine biosynthesis, glycerate-3P => serine (M00020)
* Ectoine biosynthesis, aspartate => ectoine (M00033)
* Threonine biosynthesis, aspartate => homoserine => threonine (M00018)
* Glycine cleavage system (M00621)

[Related pathways]
* Glycolysis / Gluconeogenesis; Citrate cycle (TCA cycle); Purine metabolism; Alanine, aspartate and glutamate metabolism; Cysteine and methionine metabolism; Valine, leucine and isoleucine biosynthesis; Lysine biosynthesis; Arginine and proline metabolism; Cyanoamino acid metabolism; D-Amino acid metabolism; Glycerophospholipid metabolism; Pyruvate metabolism; Glyoxylate and dicarboxylate metabolism; Propanoate metabolism; Methane metabolism; Porphyrin metabolism; Sulfur metabolism
